Carbohydrate-active enzymes of one genome, by CAZy family (locus or protein name [GenBank protein]).
Glycoside Hydrolases (GH) in 46 proteins; GlycosylTransferases (GT) in 42 proteins; Carbohydrate Esterases (CE) in 5 proteins; Carbohydrate-Binding Modules (CBM) in 10 proteins

GH1 (3): A9X67_22630 [ANK11406.1]; A9X67_05140 [ANK11460.1]; A9X67_04185 [ANK11453.1]
GH2 (3): A9X67_10780 [ANK09254.1]; A9X67_17340 (LacZ) [ANK10452.1]; A9X67_03290 [ANK07879.1]
GH3 (2): A9X67_08110 [ANK08766.1]; A9X67_13425 [ANK09740.1]
GH4 (3): A9X67_10165 [ANK09141.1]; A9X67_20560 [ANK11044.1]; A9X67_00115 (fragment) [ANK07282.1]
GH8 (1): A9X67_00950 [ANK07444.1]
GH13 (4): A9X67_12415 [ANK09557.1]; A9X67_19935 [ANK10930.1]; A9X67_09140 [ANK08949.1]; A9X67_00715 [ANK07399.1]
GH23 (4): A9X67_19155 [ANK10788.1]; A9X67_03875 [ANK07983.1]; A9X67_13070 (EmtA) [ANK09671.1]; A9X67_05920 [ANK08353.1]
GH23+CBM50+CBM50 (1): A9X67_18035 [ANK10580.1]
GH24 (2): A9X67_16345 [ANK10267.1]; A9X67_11095 [ANK09315.1]
GH25 (1): A9X67_08270 [ANK08795.1]
GH31 (2): A9X67_21845 [ANK11274.1]; A9X67_00270 [ANK07311.1]
GH37 (2): A9X67_01015 [ANK07455.1]; A9X67_13050 [ANK09667.1]
GH38 (1): A9X67_15430 [ANK10097.1]
GH43+CBM91 (1): A9X67_17710 [ANK10523.1]
GH63 (1): A9X67_03270 [ANK07875.1]
GH65 (1): A9X67_12380 [ANK09550.1]
GH73 (2): A9X67_00720 [ANK07400.1]; A9X67_13555 [ANK09766.1]
GH77 (1): A9X67_01565 [ANK07559.1]
GH102 (1): A9X67_04640 [ANK08125.1]
GH103 (1): A9X67_05215 [ANK08234.1]
GH186 (2): A9X67_13720 (MdoG) [ANK09798.1]; A9X67_11785 (MdoD) [ANK09445.1]
GHnc (2): A9X67_04425 (fragment) [ANK08087.1]; A9X67_13475 [ANK09750.1]
GT2 (9): A9X67_13880 [ANK09822.1]; A9X67_17250 [ANK10436.1]; A9X67_07460 [ANK08643.1]; A9X67_13715 [ANK11522.1]; A9X67_08485 [ANK08836.1]; A9X67_00940 (BcsA) [ANK07442.1]; A9X67_06955 [ANK08548.1]; A9X67_08505 [ANK08840.1]; A9X67_00475 [ANK07352.1]
GT4 (5): A9X67_08560 [ANK08851.1]; A9X67_00410 [ANK07339.1]; A9X67_08620 [ANK08862.1]; A9X67_00395 [ANK07336.1]; A9X67_08530 [ANK08845.1]
GT5 (1): A9X67_01505 [ANK07547.1]
GT8 (2): A9X67_00420 [ANK07341.1]; A9X67_00415 [ANK07340.1]
GT9 (4): A9X67_00390 [ANK07335.1]; A9X67_00450 [ANK07347.1]; A9X67_00435 [ANK07344.1]; A9X67_00445 [ANK07346.1]
GT19 (1): A9X67_18185 [ANK10604.1]
GT20 (1): A9X67_09300 [ANK08978.1]
GT26 (1): A9X67_22270 [ANK11346.1]
GT28 (1): A9X67_18645 [ANK10693.1]
GT30 (1): A9X67_00385 [ANK07334.1]
GT35 (2): A9X67_01510 [ANK07548.1]; A9X67_01560 [ANK07558.1]
GT51 (4): A9X67_01670 [ANK07579.1]; A9X67_02635 [ANK07759.1]; A9X67_18345 [ANK10636.1]; A9X67_06115 [ANK08391.1]
GT56 (1): A9X67_22280 [ANK11348.1]
GT73 (1): A9X67_00430 [ANK07343.1]
GT83 (1): A9X67_07445 [ANK08640.1]
GT113 (1): A9X67_08610 [ANK08860.1]
GT119 (2): A9X67_15920 [ANK10186.1]; A9X67_18650 [ANK10694.1]
GT120 (1): A9X67_22275 [ANK11347.1]
GT121 (1): A9X67_00440 [ANK07345.1]
GT131 (1): A9X67_08605 [ANK08859.1]
GTnc (1): A9X67_08495 [ANK08838.1]
CE4+GH153 (1): A9X67_13875 (PgaB) [ANK09821.1]
CE8 (1): A9X67_15190 [ANK10062.1]
CE9 (1): A9X67_15730 [ANK10154.1]
CE11 (1): A9X67_18615 [ANK10687.1]
CEnc (1): A9X67_19550 [ANK11569.1]
CBM5+CBM5+CBM5+CBM5+CBM5+GH18 (1): A9X67_01965 [ANK07637.1]
CBM34+GH13 (1): A9X67_17040 [ANK10399.1]
CBM48+GH13 (2): A9X67_01495 [ANK07545.1]; A9X67_01490 [ANK07544.1]
CBM50 (4): A9X67_09490 [ANK09014.1]; A9X67_04370 [ANK08077.1]; A9X67_05000 (NlpD) [ANK08195.1]; A9X67_05395 [ANK08264.1]

This is Escherichia coli ER1821R.